Pentose and glucuronate interconversion in Pelagerythrobacter aerophilus

Class: Carbohydrate metabolism. Proteins placed by automatic annotation (unreviewed entries).

Member: glucuronate isomerase (EC 5.3.1.12). Genes: uxaC (D2V04_12810, A0A418NFS4)
  D-glucuronate = D-fructuronate [RHEA:13049]
  aldehydo-D-galacturonate = keto-D-tagaturonate [RHEA:27702]
